Pathway: Purine metabolism - Actinospongiicola halichondriae
KEGG pathway ahai00230
Organism: Actinospongiicola halichondriae (Prokaryotes > Bacteria > Actinomycetota > Actinospongiicola)
Genes are placed on KEGG's reference pathway by orthology. The organism may not use every step.
Only part of this genome's gene assignments is listed here.
Class: Metabolism > Nucleotide metabolism

Adenine ribonucleotide biosynthesis, IMP => ADP,ATP (module M00049, complete in this genome):
Step 1: IMP => N6-(1,2-Dicarboxyethyl)-AMP. Reaction R01135.
Step 2: N6-(1,2-Dicarboxyethyl)-AMP => AMP. N6-(1,2-Dicarboxyethyl)-AMP <=> Fumarate + AMP (R01083, EC 4.3.2.2). Catalysed by adenylosuccinate lyase: purB (AB8619_17775).
Step 3: AMP <=> ADP. Reaction R00127 or R00333.
Step 4: ADP <=> ATP. ATP + NDP <=> ADP + Nucleoside triphosphate (R00331, EC 2.7.4.6). Catalysed by nucleoside-diphosphate kinase: ndk (AB8619_11410).

De novo purine biosynthesis, PRPP + glutamine => IMP (module M00048, partly present):
Step 1: 5-Phospho-alpha-D-ribose 1-diphosphate + L-Glutamine => 5-Phosphoribosylamine. 5-Phosphoribosylamine + Diphosphate + L-Glutamate <=> L-Glutamine + 5-Phospho-alpha-D-ribose 1-diphosphate + H2O (R01072, EC 2.4.2.14). Catalysed by amidophosphoribosyltransferase: purF (AB8619_17735).
Step 2: 5-Phosphoribosylamine => 5'-Phosphoribosylglycinamide. ATP + 5-Phosphoribosylamine + Glycine <=> ADP + Orthophosphate + 5'-Phosphoribosylglycinamide (R04144, EC 6.3.4.13). Catalysed by phosphoribosylamine---glycine ligase: purD (AB8619_17790).
Step 3: 5'-Phosphoribosylglycinamide => 5'-Phosphoribosyl-N-formylglycinamide. 10-Formyltetrahydrofolate + 5'-Phosphoribosylglycinamide <=> Tetrahydrofolate + 5'-Phosphoribosyl-N-formylglycinamide (R04325, EC 2.1.2.2). Catalysed by phosphoribosylglycinamide formyltransferase 1: purN (AB8619_15720).
Step 4: 5'-Phosphoribosyl-N-formylglycinamide => 2-(Formamido)-N1-(5'-phosphoribosyl)acetamidine. ATP + 5'-Phosphoribosyl-N-formylglycinamide + L-Glutamine + H2O <=> ADP + Orthophosphate + 2-(Formamido)-N1-(5'-phosphoribosyl)acetamidine + L-Glutamate (R04463, EC 6.3.5.3). Catalysed by phosphoribosylformylglycinamidine synthase subunit PurS: purS (AB8619_17765); phosphoribosylformylglycinamidine synthase subunit PurQ / glutaminase: purQ (AB8619_17760); phosphoribosylformylglycinamidine synthase subunit PurL: purL (AB8619_17750).
Step 5: 2-(Formamido)-N1-(5'-phosphoribosyl)acetamidine => Aminoimidazole ribotide. ATP + 2-(Formamido)-N1-(5'-phosphoribosyl)acetamidine <=> ADP + Orthophosphate + Aminoimidazole ribotide (R04208, EC 6.3.3.1). Catalysed by phosphoribosylformylglycinamidine cyclo-ligase: purM (AB8619_17730).
Step 6: Aminoimidazole ribotide => 5-Carboxyamino-1-(5-phospho-D-ribosyl)imidazole. Reaction R07404.
Step 7: 5-Carboxyamino-1-(5-phospho-D-ribosyl)imidazole <=> 1-(5-Phospho-D-ribosyl)-5-amino-4-imidazolecarboxylate. Reaction R07405.
Step 8: 1-(5-Phospho-D-ribosyl)-5-amino-4-imidazolecarboxylate <=> 1-(5'-Phosphoribosyl)-5-amino-4-(N-succinocarboxamide)-imidazole. ATP + 1-(5-Phospho-D-ribosyl)-5-amino-4-imidazolecarboxylate + L-Aspartate <=> ADP + Orthophosphate + 1-(5'-Phosphoribosyl)-5-amino-4-(N-succinocarboxamide)-imidazole (R04591, EC 6.3.2.6). Catalysed by phosphoribosylaminoimidazole-succinocarboxamide synthase: AB8619_17770.
Step 9: 1-(5'-Phosphoribosyl)-5-amino-4-(N-succinocarboxamide)-imidazole <=> 1-(5'-Phosphoribosyl)-5-amino-4-imidazolecarboxamide. 1-(5'-Phosphoribosyl)-5-amino-4-(N-succinocarboxamide)-imidazole <=> Fumarate + 1-(5'-Phosphoribosyl)-5-amino-4-imidazolecarboxamide (R04559, EC 4.3.2.2). Catalysed by adenylosuccinate lyase: purB.
Step 10: 1-(5'-Phosphoribosyl)-5-amino-4-imidazolecarboxamide => 1-(5'-Phosphoribosyl)-5-formamido-4-imidazolecarboxamide. 10-Formyltetrahydrofolate + 1-(5'-Phosphoribosyl)-5-amino-4-imidazolecarboxamide <=> Tetrahydrofolate + 1-(5'-Phosphoribosyl)-5-formamido-4-imidazolecarboxamide (R04560, EC 2.1.2.3). Catalysed by phosphoribosylaminoimidazolecarboxamide formyltransferase / IMP cyclohydrolase: purH (AB8619_15715).
Step 11: 1-(5'-Phosphoribosyl)-5-formamido-4-imidazolecarboxamide <=> IMP. IMP + H2O <=> 1-(5'-Phosphoribosyl)-5-formamido-4-imidazolecarboxamide (R01127, EC 3.5.4.10). Catalysed by phosphoribosylaminoimidazolecarboxamide formyltransferase / IMP cyclohydrolase: purH.

Guanine ribonucleotide biosynthesis, IMP => GDP,GTP (module M00050, partly present):
Step 1: IMP => Xanthosine 5'-phosphate. Reaction R01130.
Step 2: Xanthosine 5'-phosphate => GMP. ATP + Xanthosine 5'-phosphate + Ammonia <=> AMP + Diphosphate + GMP (R01230, EC 6.3.5.2). Catalysed by GMP synthase (glutamine-hydrolysing): guaA (AB8619_15840). Alternatively: ATP + Xanthosine 5'-phosphate + L-Glutamine + H2O <=> AMP + Diphosphate + GMP + L-Glutamate (R01231, EC 6.3.5.2). Catalysed by GMP synthase (glutamine-hydrolysing): guaA.
Step 3: GMP <=> GDP. ATP + GMP <=> ADP + GDP (R00332, EC 2.7.4.8). Catalysed by guanylate kinase: AB8619_09285.
Step 4: GDP <=> GTP. ATP + GDP <=> ADP + GTP (R00330, EC 2.7.4.6). Catalysed by nucleoside-diphosphate kinase: ndk.

Further reactions:
  D-Ribose 5-phosphate => 5-Phospho-alpha-D-ribose 1-diphosphate. ATP + D-Ribose 5-phosphate <=> AMP + 5-Phospho-alpha-D-ribose 1-diphosphate (R01049, EC 2.7.6.1). Catalysed by ribose-phosphate pyrophosphokinase: AB8619_13590.
  Hypoxanthine => IMP. IMP + Diphosphate <=> Hypoxanthine + 5-Phospho-alpha-D-ribose 1-diphosphate (R01132, EC 2.4.2.8). Catalysed by hypoxanthine phosphoribosyltransferase: hpt (AB8619_01995).
  dADP <=> dATP. ATP + dADP <=> ADP + dATP (R01137, EC 2.7.4.6). Catalysed by nucleoside-diphosphate kinase: ndk.
  Xanthine => Xanthosine 5'-phosphate. Xanthosine 5'-phosphate + Diphosphate <=> Xanthine + 5-Phospho-alpha-D-ribose 1-diphosphate (R02142, EC 2.4.2.8). Catalysed by hypoxanthine phosphoribosyltransferase: hpt.
  Guanine => GMP. GMP + Diphosphate <=> Guanine + 5-Phospho-alpha-D-ribose 1-diphosphate (R01229, EC 2.4.2.8). Catalysed by hypoxanthine phosphoribosyltransferase: hpt.
  dGDP <=> dGTP. ATP + dGDP <=> ADP + dGTP (R01857, EC 2.7.4.6). Catalysed by nucleoside-diphosphate kinase: ndk.
  dGTP => dGMP. dGTP + H2O <=> dGMP + Diphosphate (R01855, EC 3.6.1.-). Catalysed by XTP/dITP diphosphohydrolase: rdgB (AB8619_11635).
  dGMP <=> dGDP. ATP + dGMP <=> ADP + dGDP (R02090, EC 2.7.4.8). Catalysed by guanylate kinase: AB8619_09285.
  N6-Succino-2-amino-2'-deoxyadenylate => dZMP. N6-Succino-2-amino-2'-deoxyadenylate <=> dZMP + Fumarate (R12851, EC 4.3.2.2). Catalysed by adenylosuccinate lyase: purB.
  dZMP => dZDP. dZMP + ATP <=> dZDP + ADP (R12852, EC 2.7.4.8). Catalysed by guanylate kinase: AB8619_09285.
  dZDP => dZTP. dZDP + ATP <=> dZTP + ADP (R12853, EC 2.7.4.6). Catalysed by nucleoside-diphosphate kinase: ndk.
  GTP => Guanosine 3'-diphosphate 5'-triphosphate. ATP + GTP <=> AMP + Guanosine 3'-diphosphate 5'-triphosphate (R00429, EC 2.7.6.5). Catalysed by GTP diphosphokinase / guanosine-3',5'-bis(diphosphate) 3'-diphosphatase: AB8619_09450.
  Guanosine 3',5'-bis(diphosphate) <=> GDP. Guanosine 3',5'-bis(diphosphate) + H2O <=> GDP + Diphosphate (R00336, EC 3.1.7.2). Catalysed by GTP diphosphokinase / guanosine-3',5'-bis(diphosphate) 3'-diphosphatase: AB8619_09450.
  IDP <=> ITP. ATP + IDP <=> ADP + ITP (R00722, EC 2.7.4.6). Catalysed by nucleoside-diphosphate kinase: ndk.
  ITP => IMP. ITP + H2O <=> IMP + Diphosphate (R00720, EC 3.6.1.66). Catalysed by XTP/dITP diphosphohydrolase: rdgB.
  XTP => Xanthosine 5'-phosphate. XTP + H2O <=> Xanthosine 5'-phosphate + Diphosphate (R02720, EC 3.6.1.66). Catalysed by XTP/dITP diphosphohydrolase: rdgB.
  dIDP <=> dITP. ATP + dIDP <=> ADP + dITP (R03530, EC 2.7.4.6). Catalysed by nucleoside-diphosphate kinase: ndk.
  dITP => 2'-Deoxyinosine 5'-phosphate. dITP + H2O <=> 2'-Deoxyinosine 5'-phosphate + Diphosphate (R03531, EC 3.6.1.66). Catalysed by XTP/dITP diphosphohydrolase: rdgB.
  Adenylyl sulfate => 3'-Phosphoadenylyl sulfate. ATP + Adenylyl sulfate <=> ADP + 3'-Phosphoadenylyl sulfate (R00509, EC 2.7.1.25). Catalysed by adenylylsulfate kinase: cysC (AB8619_05095).

Modules complete in this genome:
  Adenine ribonucleotide biosynthesis, IMP => ADP,ATP (M00049)
  PRPP biosynthesis, ribose-5P => PRPP (M00005)
